Clusters of the STRING functional association network
Organism: Thermotoga maritima MSB8
Each line gives the genes, then the name.

TM_0890, TM_0892, uppP, TM_0894, TM_0897, TM_0898 -> Mixed, incl. Dephosphorylation, and Magnesium transporter MgtE
ispF, dxr, ispG, ispE, ispD, dxs -> Isoprene biosynthesis
TM_1375, potA, TM_1377, TM_1378, serS, TM_1380, TM_1381, TM_1382 -> Mixed, incl. Polyamine transport, and NUDIX domain
TM_0001, TM_0193, TM_0194, TM_0196, TM_0351, TM_0352, TM_0353, TM_0354, TM_0355, TM_0357, TM_0358, TM_0372, TM_0705, TM_0706, TM_0708, rsmI, TM_0710, TM_0711, TM_0712, TM_0713, TM_0714, TM_0715, TM_0716, TM_0717, rnr, TM_0723, TM_0724 -> Mostly uncharacterized, incl. Glycerophospholipid metabolism, and MacB, ATP-binding domain
TM_0705, TM_0706, TM_0708, rsmI, TM_0710, TM_0711, TM_0712, TM_0713, TM_0714, TM_0715, TM_0716, TM_0717, rnr, TM_0723, TM_0724 -> Mixed, incl. Ether lipid metabolism, and Single hybrid motif
TM_0711, TM_0712, TM_0713, TM_0714, TM_0715, TM_0716, TM_0717, rnr, TM_0723, TM_0724 -> Mixed, incl. Ether lipid metabolism, and Single hybrid motif
TM_0711, TM_0712, TM_0713, TM_0714, TM_0715 -> Ether lipid metabolism, and DHH family
TM_0705, TM_0706, TM_0708, rsmI, TM_0710 -> Mixed, incl. MarR-type HTH domain, and MacB, ATP-binding domain
TM_0001, TM_0193, TM_0194, TM_0196, TM_0351, TM_0352, TM_0353, TM_0354, TM_0355, TM_0357, TM_0358, TM_0372 -> Mixed, incl. Outer membrane efflux protein, and NAD+ kinase activity
TM_0351, TM_0352, TM_0353, TM_0354, TM_0355 -> Outer membrane efflux protein, and MacB, ATP-binding domain
TM_0460, TM_0462, lspA, TM_0465, TM_0466, TM_0469, TM_0470, TM_0471, pdxT, pdxS, TM_0474, TM_0475, TM_0476, omp-alpha, TM_0481, TM_0482, TM_0588, TM_0884, TM_1367, TM_1850, rny, recX, TM_1860, rimO, TM_1863, TM_1864, nfi, TM_1866 -> Mostly uncharacterized, incl. Pyridine-containing compound biosynthetic process, and Regulation of response to stimulus
TM_0460, TM_0462, lspA, TM_0465, TM_0466, TM_0469, TM_0470, TM_0471, pdxT, pdxS, TM_0474, TM_0475, TM_0476, omp-alpha, TM_0481, TM_0482, TM_0884, TM_1367 -> Mixed, incl. Pyridine-containing compound biosynthetic process, and Cell outer membrane
TM_0460, TM_0462, lspA, TM_0465, TM_0466, TM_0469, TM_0470, TM_0471, pdxT, pdxS, TM_0474, TM_0475 -> Mixed, incl. Amine-lyase activity, and Isochorismatase-like
TM_0462, lspA, TM_0466, TM_0469, TM_0470 -> Mixed, incl. RNA pseudouridylate synthase, and Aspartic-type peptidase activity
TM_0471, pdxT, pdxS, TM_0474, TM_0475 -> Amine-lyase activity, and Isochorismatase-like
TM_0588, TM_1850, rny, recX, TM_1860, rimO, TM_1863, TM_1864, nfi, TM_1866 -> Mixed, incl. Regulation of response to stimulus, and Endoribonuclease activity
rny, recX, TM_1860, rimO, TM_1863 -> Regulation of response to stimulus, and K Homology domain, type 1
TM_0180, TM_0182, TM_0183, TM_0650, TM_0651, TM_0652, miaB, speE, speH, TM_0656, TM_0657, TM_0658, TM_0659, TM_0660, TM_0661, TM_0967, TM_0968, TM_0974, TM_1873 -> Mixed, incl. Arginine and proline metabolism, and Rubredoxin-like domain
TM_0650, TM_0651, TM_0652, miaB, speE, speH, TM_0656, TM_0657, TM_0658, TM_0659, TM_0660, TM_0661, TM_0974, TM_1873 -> Mixed, incl. Polyamine metabolic process, and Rubredoxin-like domain
TM_0650, TM_0651, TM_0652, miaB, speE, speH, TM_1873 -> Mixed, incl. Polyamine metabolic process, and tRNA methylthiolation
TM_0657, TM_0658, TM_0659, TM_0660, TM_0661 -> Rubredoxin-like domain, and Detoxification
TM_0087, TM_0088, TM_0089, TM_0090, TM_0091, TM_0092, TM_0093, TM_0094, TM_0095, TM_0096, TM_0099, ligA, TM_0101, TM_0102, TM_0103, TM_0104, TM_0105, queA, TM_0837, TM_0843, TM_1271, TM_1362, TM_1468, TM_1550, TM_1551, TM_1552, TM_1553, TM_1554, TM_1555, TM_1556, TM_1557, TM_1558, TM_1560, tgt, TM_1562, TM_1563, acyP, TM_1696, TM_1764, nusB, fhs, folD, xseA, xseB, TM_1771, TM_1772, TM_1775 -> Mostly uncharacterized, incl. One carbon pool by folate, and Bacterial secretion system
TM_0087, queA, TM_0843, TM_1468, TM_1550, TM_1551, TM_1552, TM_1553, TM_1554, TM_1555, TM_1556, TM_1557, TM_1558, TM_1560, tgt, TM_1562, TM_1563, acyP, TM_1764, nusB, fhs, folD, xseA, xseB, TM_1771, TM_1772, TM_1775 -> Mixed, incl. One carbon pool by folate, and DNA catabolic process
TM_0087, queA, TM_1550, TM_1551, TM_1552, TM_1553, TM_1554, TM_1555, TM_1556, TM_1557, TM_1558, tgt, TM_1562, TM_1563, acyP -> Mixed, incl. tRNA wobble guanine modification, and Degradation of aromatic compounds
TM_1550, TM_1553, TM_1554, TM_1555, TM_1556, TM_1557, TM_1558, TM_1562, TM_1563, acyP -> Mixed, incl. Nucleotide metabolism, and Gated channel activity
TM_1554, TM_1555, TM_1556, TM_1557, TM_1558 -> Mixed, incl. Nucleotide metabolism, and Prenyltransferase activity
TM_0843, TM_1560, TM_1764, nusB, fhs, folD, xseA, xseB, TM_1771, TM_1775 -> Mixed, incl. Tetrahydrofolate interconversion, and DNA catabolic process
TM_1764, nusB, xseA, xseB, TM_1771 -> DNA catabolic process, and Alkaline shock protein Asp23
TM_0088, TM_0089, TM_0090, TM_0091, TM_0092, TM_0093, TM_0094, TM_0095, TM_0096, TM_0099, ligA, TM_0101, TM_0102, TM_0103, TM_0104, TM_0105, TM_0837, TM_1271, TM_1362, TM_1696 -> Mixed, incl. Bacterial secretion system, and ABC transporter, permease
TM_0089, TM_0090, TM_0091, TM_0092, TM_0093, TM_0095, TM_0096, TM_0099, ligA, TM_0101, TM_0102, TM_0103, TM_0104, TM_0105 -> Mixed, incl. ABC transporter, permease, and Dihydrouridine synthase (Dus)
TM_0093, TM_0095, TM_0096, TM_0099, ligA -> Mixed, incl. Dihydrouridine synthase (Dus), and Rubrerythrin
TM_0101, TM_0102, TM_0103, TM_0104, TM_0105 -> ABC transporter, permease, and Periplasmic binding protein-like I
TM_0088, TM_0094, TM_0837, TM_1271, TM_1362, TM_1696 -> Mixed, incl. Type II/IV secretion system protein, and Type II/III secretion system
TM_0033, TM_0034, TM_0035, TM_0036, TM_0037, TM_0038, folE2, TM_0040, TM_0041, TM_0166, rex1, TM_0170, TM_0171, rgy, hppA, TM_0176, TM_0177, priA, TM_0508, TM_0510, tmung, TM_0599, TM_0600, TM_0601, TM_0602, ssb -> Mixed, incl. Pteridine-containing compound biosynthetic process, and DNA helicase activity
rex1, TM_0170, TM_0171, rgy, hppA, TM_0176, TM_0177, priA, TM_0508, TM_0510, tmung, TM_0599, TM_0600, TM_0601, TM_0602, ssb -> Mixed, incl. DNA helicase activity, and Iron dependent repressor
rex1, TM_0170, TM_0171, rgy, hppA -> Mixed, incl. Sodium transport, and Response to redox state
TM_0508, TM_0510, tmung, TM_0599, TM_0600, TM_0601, TM_0602 -> Mixed, incl. Iron dependent repressor, and RuvB-like P-loop domain
TM_0033, TM_0034, TM_0035, TM_0036, TM_0037, TM_0038, folE2, TM_0040, TM_0041, TM_0166 -> Mixed, incl. Pteridine-containing compound biosynthetic process, and Domain of unknown function DUF362
TM_0035, TM_0036, TM_0037, TM_0038, folE2 -> Mixed, incl. GTP cyclohydrolase activity, and Queuosine biosynthesis
TM_0577, tilS, ftsH, TM_0581, TM_0582, TM_0584, TM_0585, TM_0586, TM_1818, TM_1819, ogg, TM_1822, TM_1823 -> Mixed, incl. Chromate transport, and Prohibitin homologues
